Biosynthesis of vancomycin group antibiotics - Acidovorax sp. JS42
KEGG pathway ajs01055
Organism: Acidovorax sp. JS42 (Prokaryotes > Bacteria > Betaproteobacteria > Acidovorax)
Projected from a reference pathway through KEGG orthologs, so not all of it need apply to this organism.
Class: Metabolism > Metabolism of terpenoids and polyketides

Reactions:
* dTDP-glucose => dTDP-4-oxo-6-deoxy-D-glucose. dTDP-glucose <=> dTDP-4-oxo-6-deoxy-D-glucose + H2O (R06513, EC 4.2.1.46). Catalysed by dTDP-glucose 4,6-dehydratase: Ajs_0537.
* (S)-4-Hydroxymandelate => 4-Hydroxyphenylglyoxylate. (S)-4-Hydroxymandelate + Oxygen <=> 4-Hydroxyphenylglyoxylate + Hydrogen peroxide (R06633, EC 1.1.3.46). Catalysed by 4-hydroxymandelate oxidase: Ajs_0513.

Compounds on the reference map, across all species:
L-Tyrosine; Malonyl-CoA; dTDP-glucose; 3-(4-Hydroxyphenyl)pyruvate; (S)-4-Hydroxymandelate; 4-Hydroxyphenylglyoxylate; dTDP-3,4-dioxo-2,6-dideoxy-D-glucose; Vancomycin; dTDP-4-oxo-6-deoxy-D-glucose; Chloroeremomycin; 3,5-Dihydroxy-phenylglycine; dTDP-3-amino-2,3,6-trideoxy-4-keto-D-glucose; dTDP-3-amino-2,3,6-trideoxy-C-methyl-D-erythro-hexopyranos-4-ulose; dTDP-L-4-oxovancosamine; dTDP-L-epivancosamine; dTDP-L-vancosamine; L-4-Hydroxyphenylglycine; 3,5-Dihydroxyphenylacetyl-CoA; 3,5-Dihydroxyphenylglyoxylate

Drugs:
* Vancomycin (USP)

Related pathways:
* Phenylalanine, tyrosine and tryptophan biosynthesis; Amino sugar and nucleotide sugar metabolism; Pyruvate metabolism
